Kaladp0081s0001 targets (part 4 of 4)
Kalanchoe laxiflora, PlantRegMap

Method: promoter scan with the factor's binding motif, no further support

Genes with the motif in their promoter, continued:
Kaladp0037s0431, Kaladp0018s0242, Kaladp0035s0054, Kaladp0054s0032, Kaladp0050s0097, Kaladp0791s0008, Kaladp0011s0439, Kaladp0020s0017, Kaladp0087s0065, Kaladp0086s0012, Kaladp0011s0299, Kaladp0042s0053, Kaladp0037s0206, Kaladp0024s0215, Kaladp0012s0070, Kaladp0671s0016, Kaladp0046s0213, Kaladp0095s0390, Kaladp0011s0937, Kaladp0088s0100, Kaladp0081s0107, Kaladp0026s0072, Kaladp0098s0147, Kaladp0192s0032, Kaladp0060s0097,
Kaladp0064s0147, Kaladp0095s0607, Kaladp0019s0129, Kaladp0095s0477, Kaladp0025s0026, Kaladp0046s0326, Kaladp0045s0016, Kaladp0087s0179, Kaladp0008s0677, Kaladp0010s0225, Kaladp0102s0124, Kaladp0059s0012, Kaladp0833s0003, Kaladp1192s0002, Kaladp0029s0015, Kaladp0087s0181, Kaladp0057s0040, Kaladp0022s0078, Kaladp0480s0004, Kaladp0912s0003, Kaladp1207s0007, Kaladp0039s0603, Kaladp0052s0004, Kaladp0029s0142, Kaladp0073s0044,
Kaladp0082s0056, Kaladp0167s0012, Kaladp0045s0340, Kaladp0021s0049, Kaladp0026s0108, Kaladp0016s0313, Kaladp0756s0003, Kaladp0045s0298, Kaladp0081s0187, Kaladp0630s0064, Kaladp0045s0459, Kaladp0809s0107, Kaladp0019s0064, Kaladp0076s0335, Kaladp0043s0071, Kaladp0068s0304, Kaladp0019s0078, Kaladp0023s0006, Kaladp0019s0060, Kaladp0488s0013, Kaladp0048s0732, Kaladp0095s0608, Kaladp0030s0095, Kaladp0260s0003, Kaladp0052s0020,
Kaladp0009s0071, Kaladp0064s0015, Kaladp0024s0928, Kaladp0036s0280, Kaladp0047s0183, Kaladp0008s0198, Kaladp0008s0241, Kaladp0003s0164, Kaladp0515s0086, Kaladp0040s0354, Kaladp0011s1022, Kaladp0016s0166, Kaladp0039s0075, Kaladp0095s0735, Kaladp0091s0143, Kaladp0067s0271, Kaladp0095s0689, Kaladp0093s0065, Kaladp0585s0002, Kaladp0008s0152, Kaladp0080s0135, Kaladp0065s0025, Kaladp0011s0968, Kaladp0027s0028, Kaladp0042s0365,
Kaladp0011s1197, Kaladp0064s0049, Kaladp0074s0007, Kaladp0011s0272, Kaladp0098s0245, Kaladp0076s0251, Kaladp0515s0134, Kaladp0034s0213, Kaladp0674s0103, Kaladp0809s0022, Kaladp0032s0009, Kaladp0081s0204, Kaladp0867s0024, Kaladp0056s0060, Kaladp0100s0039, Kaladp0034s0094, Kaladp0064s0164, Kaladp0071s0029, Kaladp0048s0186, Kaladp0057s0051, Kaladp0061s0055, Kaladp0040s0147, Kaladp0064s0028, Kaladp0099s0053, Kaladp0073s0143,
Kaladp1106s0002, Kaladp0015s0017, Kaladp0095s0574, Kaladp0008s0138, Kaladp0051s0060, Kaladp0031s0002, Kaladp0053s0278, Kaladp0867s0009, Kaladp0023s0051, Kaladp0048s0403, Kaladp0071s0293, Kaladp0053s0432, Kaladp0008s0243, Kaladp0058s0151, Kaladp0060s0213, Kaladp0044s0099, Kaladp0011s1368, Kaladp0095s0456, Kaladp0809s0017, Kaladp0100s0097, Kaladp0033s0206, Kaladp0040s0131, Kaladp0020s0092, Kaladp0029s0069, Kaladp0008s0488,
Kaladp0022s0221, Kaladp0011s1012, Kaladp0060s0032, Kaladp0082s0040, Kaladp0867s0028, Kaladp0080s0116, Kaladp1144s0006, Kaladp0039s0340, Kaladp0040s0290, Kaladp0064s0020, Kaladp1207s0006, Kaladp0033s0289, Kaladp0037s0479, Kaladp0091s0098, Kaladp0048s0666, Kaladp0069s0010, Kaladp0068s0083, Kaladp0912s0007, Kaladp1129s0046, Kaladp0098s0223, Kaladp0016s0357, Kaladp0008s0078, Kaladp0031s0082, Kaladp0262s0020, Kaladp0070s0087,
Kaladp0076s0209, Kaladp0007s0098, Kaladp0045s0074, Kaladp0039s0552, Kaladp0559s0003, Kaladp0872s0038, Kaladp0059s0321, Kaladp0070s0177, Kaladp0098s0218, Kaladp0076s0099, Kaladp0054s0034, Kaladp0040s0009, Kaladp0024s0485, Kaladp0042s0355, Kaladp0577s0028, Kaladp0008s0606, Kaladp0086s0062, Kaladp0033s0032, Kaladp0095s0404, Kaladp0044s0091, Kaladp0081s0323, Kaladp0009s0049, Kaladp0094s0065, Kaladp0008s0031, Kaladp0003s0141,
Kaladp0082s0055, Kaladp0096s0141, Kaladp0068s0278, Kaladp0168s0010, Kaladp0048s0911, Kaladp0092s0038, Kaladp0071s0212, Kaladp0055s0328, Kaladp0073s0064, Kaladp0086s0057, Kaladp0071s0118, Kaladp0053s0567, Kaladp0075s0007, Kaladp0037s0018, Kaladp0008s0373, Kaladp0036s0052, Kaladp0006s0021, Kaladp0053s0425, Kaladp0058s0352, Kaladp0024s0468, Kaladp0036s0089, Kaladp0039s0219, Kaladp0011s0434, Kaladp0011s0069, Kaladp0037s0423,
Kaladp0011s1305, Kaladp0011s1284, Kaladp0075s0034, Kaladp1221s0039, Kaladp0005s0003, Kaladp0059s0247, Kaladp0001s0049, Kaladp0079s0024, Kaladp0022s0227, Kaladp0098s0108, Kaladp0046s0325, Kaladp0666s0019, Kaladp0053s0089, Kaladp0057s0079, Kaladp0015s0179, Kaladp0058s0087, Kaladp0098s0177, Kaladp0008s0846, Kaladp0058s0140, Kaladp0062s0108, Kaladp0292s0011, Kaladp0247s0006, Kaladp0008s0524, Kaladp0079s0149, Kaladp0050s0197,
Kaladp0084s0034, Kaladp0081s0007, Kaladp0100s0113, Kaladp0868s0015, Kaladp0039s0301, Kaladp0032s0002, Kaladp0018s0039, Kaladp0001s0145, Kaladp0072s0028, Kaladp0095s0129, Kaladp0002s0019, Kaladp0008s0124, Kaladp0058s0385, Kaladp0071s0238, Kaladp0074s0046, Kaladp0607s0007, Kaladp0042s0205, Kaladp0101s0240, Kaladp0031s0147, Kaladp0008s0814, Kaladp0012s0072, Kaladp0015s0089, Kaladp0024s0766, Kaladp0007s0038, Kaladp0058s0086,
Kaladp0016s0099, Kaladp0042s0323, Kaladp0053s0256, Kaladp0040s0461, Kaladp0042s0056, Kaladp0098s0086, Kaladp0016s0172, Kaladp1295s0016, Kaladp0024s0374, Kaladp0008s0429, Kaladp0094s0025, Kaladp0837s0006, Kaladp0037s0152, Kaladp0100s0024, Kaladp0089s0080, Kaladp0051s0042, Kaladp0032s0054, Kaladp1260s0014, Kaladp0030s0045, Kaladp0024s0457, Kaladp0021s0093, Kaladp0053s0541, Kaladp0060s0475, Kaladp1324s0030, Kaladp0065s0015,
Kaladp0050s0309, Kaladp0011s0084, Kaladp0442s0016, Kaladp1047s0009, Kaladp0092s0171, Kaladp0011s0768, Kaladp0048s0694, Kaladp0032s0065, Kaladp0096s0080, Kaladp0009s0010, Kaladp1319s0040, Kaladp0008s0676, Kaladp0058s0321, Kaladp0375s0015, Kaladp0674s0058, Kaladp0068s0057, Kaladp0036s0163, Kaladp0192s0040, Kaladp0063s0002, Kaladp0091s0093, Kaladp0095s0146, Kaladp0018s0125, Kaladp0002s0109, Kaladp0011s0066, Kaladp0042s0086,
Kaladp0016s0341, Kaladp0042s0027, Kaladp0071s0069, Kaladp0039s0558, Kaladp0070s0032, Kaladp0520s0019, Kaladp0021s0007, Kaladp0062s0081, Kaladp0001s0151, Kaladp0054s0008, Kaladp0031s0135, Kaladp0082s0080, Kaladp0517s0003, Kaladp0062s0090, Kaladp0046s0296, Kaladp0457s0003, Kaladp0024s0013, Kaladp0042s0250, Kaladp0053s0039, Kaladp0020s0093, Kaladp0024s0801, Kaladp0043s0118, Kaladp0100s0030, Kaladp0054s0027, Kaladp0022s0009,
Kaladp0010s0186, Kaladp0031s0154, Kaladp0048s0429, Kaladp1002s0006, Kaladp1141s0002, Kaladp0042s0244, Kaladp0018s0069, Kaladp0001s0302, Kaladp0064s0026, Kaladp0010s0189, Kaladp0008s0394, Kaladp0068s0355, Kaladp0008s0500, Kaladp0012s0048, Kaladp0040s0061, Kaladp0047s0079, Kaladp0071s0108, Kaladp0095s0065, Kaladp0091s0114, Kaladp0095s0769, Kaladp0048s0583, Kaladp0040s0565, Kaladp0003s0022, Kaladp0095s0354, Kaladp0055s0457,
Kaladp0515s0118, Kaladp0040s0023, Kaladp0095s0525, Kaladp0095s0347, Kaladp0515s0155, Kaladp0911s0003, Kaladp0011s0101, Kaladp0068s0181, Kaladp0048s0247, Kaladp0024s0860, Kaladp0033s0331, Kaladp0098s0044, Kaladp0098s0275, Kaladp0630s0062, Kaladp0019s0128, Kaladp0032s0087, Kaladp0055s0215, Kaladp0024s0726, Kaladp0701s0005, Kaladp0016s0264, Kaladp0093s0081, Kaladp0076s0263, Kaladp0050s0307, Kaladp0030s0150, Kaladp0058s0260,
Kaladp0024s0759, Kaladp0024s0744, Kaladp0055s0317, Kaladp0060s0085, Kaladp0053s0431, Kaladp0028s0042, Kaladp0039s0278, Kaladp1260s0003, Kaladp0840s0035, Kaladp0809s0065, Kaladp0039s0265, Kaladp0016s0167, Kaladp0091s0045, Kaladp0053s0197, Kaladp0050s0338, Kaladp0278s0017, Kaladp0058s0360, Kaladp0053s0266, Kaladp0053s0658, Kaladp0055s0480, Kaladp0053s0601, Kaladp0011s0808, Kaladp0060s0125, Kaladp0053s0343, Kaladp0039s0316,
Kaladp0011s0093, Kaladp1257s0002, Kaladp0015s0173, Kaladp0016s0190, Kaladp0536s0006, Kaladp0255s0006, Kaladp0060s0255, Kaladp0008s0821, Kaladp0011s0223, Kaladp0056s0137, Kaladp0039s0370, Kaladp0037s0166, Kaladp0748s0007, Kaladp1054s0002, Kaladp0060s0454, Kaladp0024s0631, Kaladp0048s0288, Kaladp0055s0010, Kaladp0047s0049, Kaladp0055s0074, Kaladp0029s0033, Kaladp0032s0011, Kaladp0053s0677, Kaladp0418s0035, Kaladp0088s0039,
Kaladp0098s0056, Kaladp0009s0070, Kaladp0024s0915, Kaladp0070s0108, Kaladp0036s0174, Kaladp0095s0418, Kaladp0024s0093, Kaladp0008s0476, Kaladp0081s0395, Kaladp0058s0200, Kaladp0674s0107, Kaladp1071s0006, Kaladp0081s0063, Kaladp0010s0119, Kaladp0833s0001, Kaladp0060s0187, Kaladp0029s0030, Kaladp0081s0184, Kaladp0024s0635, Kaladp0011s0254, Kaladp0043s0222, Kaladp0032s0379, Kaladp0020s0080, Kaladp0016s0262, Kaladp0083s0032,
Kaladp0058s0566, Kaladp0080s0112, Kaladp0055s0108, Kaladp0027s0061, Kaladp0068s0209, Kaladp0515s0131, Kaladp0003s0087, Kaladp0079s0193, Kaladp0515s0212, Kaladp0058s0161, Kaladp0033s0037, Kaladp0011s0798, Kaladp0018s0100, Kaladp0048s0509, Kaladp0092s0200, Kaladp0015s0019, Kaladp0091s0136, Kaladp0047s0143, Kaladp0674s0177, Kaladp0041s0040, Kaladp0056s0020, Kaladp0095s0113, Kaladp0039s0655, Kaladp0081s0338, Kaladp0046s0324,
Kaladp0053s0046, Kaladp0064s0046, Kaladp0066s0078, Kaladp0029s0174, Kaladp0047s0082, Kaladp0101s0249, Kaladp0100s0027, Kaladp0029s0070, Kaladp0037s0020, Kaladp0044s0026, Kaladp0044s0039, Kaladp0098s0240, Kaladp0093s0157, Kaladp0048s0466, Kaladp0098s0072, Kaladp0011s0079, Kaladp0045s0399, Kaladp0095s0836, Kaladp0026s0021, Kaladp0080s0029, Kaladp0098s0049, Kaladp0066s0092, Kaladp0076s0076, Kaladp0046s0233, Kaladp0053s0074,
Kaladp0067s0014, Kaladp0039s0751, Kaladp1222s0059, Kaladp0058s0584, Kaladp0651s0002, Kaladp0024s0859, Kaladp1198s0002, Kaladp0032s0320, Kaladp0046s0269, Kaladp0050s0111, Kaladp0016s0183, Kaladp0219s0001, Kaladp0008s0362, Kaladp0009s0067, Kaladp0515s0195, Kaladp0007s0073, Kaladp0383s0001, Kaladp0020s0117, Kaladp0040s0410, Kaladp0024s0615, Kaladp0016s0073, Kaladp0030s0098, Kaladp0076s0315, Kaladp0060s0413, Kaladp0550s0036,
Kaladp0082s0048, Kaladp1222s0034, Kaladp0967s0018, Kaladp0001s0020, Kaladp0921s0013, Kaladp0018s0315, Kaladp0045s0331, Kaladp0053s0322, Kaladp0003s0021, Kaladp0007s0020, Kaladp1221s0042, Kaladp0058s0115, Kaladp0048s0629, Kaladp0055s0370, Kaladp0024s0509, Kaladp0068s0024, Kaladp0472s0021, Kaladp0012s0002, Kaladp0064s0150, Kaladp0039s0700, Kaladp0036s0150, Kaladp0087s0148, Kaladp0091s0083, Kaladp0095s0504, Kaladp0011s1302,
Kaladp0779s0011, Kaladp0040s0459, Kaladp0964s0008, Kaladp0080s0128, Kaladp0001s0177, Kaladp0808s0053, Kaladp0011s1055, Kaladp0082s0033, Kaladp0011s1194, Kaladp0090s0036, Kaladp0040s0698, Kaladp0058s0295, Kaladp0047s0209, Kaladp0008s0058, Kaladp0043s0163, Kaladp0018s0024, Kaladp0001s0053, Kaladp0048s0503, Kaladp0045s0245, Kaladp0045s0119, Kaladp0095s0450, Kaladp0055s0126, Kaladp0028s0097, Kaladp0090s0042, Kaladp0037s0430,
Kaladp0037s0499, Kaladp0015s0026, Kaladp0056s0099, Kaladp0100s0051, Kaladp0010s0025, Kaladp0476s0017, Kaladp0053s0550, Kaladp0824s0002, Kaladp0050s0263, Kaladp0074s0059, Kaladp0008s0291, Kaladp0037s0014, Kaladp0606s0018, Kaladp0058s0514, Kaladp0607s0050, Kaladp0071s0225, Kaladp0011s1242, Kaladp0002s0062, Kaladp0001s0090, Kaladp0047s0179, Kaladp0040s0601, Kaladp0098s0191, Kaladp0061s0132, Kaladp0060s0168, Kaladp0021s0098,
Kaladp0048s0530, Kaladp0008s0244, Kaladp0008s0199, Kaladp0058s0275, Kaladp0742s0006, Kaladp0086s0066, Kaladp0001s0238, Kaladp0009s0022, Kaladp0091s0151, Kaladp0008s0884, Kaladp0048s0407, Kaladp0008s0693, Kaladp0044s0012, Kaladp1222s0074, Kaladp0538s0021, Kaladp0040s0533, Kaladp0958s0002, Kaladp0010s0144, Kaladp0024s0495, Kaladp0515s0161, Kaladp0024s0793, Kaladp0011s0163, Kaladp0515s0238, Kaladp0074s0037, Kaladp0015s0147,
Kaladp0053s0433, Kaladp0048s0194, Kaladp0085s0046, Kaladp0053s0030, Kaladp0015s0047, Kaladp0008s0467, Kaladp0011s1140, Kaladp0048s0858, Kaladp0067s0050, Kaladp0058s0364, Kaladp0080s0076, Kaladp0040s0191, Kaladp0010s0167, Kaladp0101s0192, Kaladp0010s0146, Kaladp0058s0038, Kaladp0055s0188, Kaladp0007s0088, Kaladp0029s0149, Kaladp0009s0025, Kaladp0083s0036, Kaladp0766s0004, Kaladp1222s0076, Kaladp0066s0026, Kaladp1295s0007,
Kaladp0040s0665, Kaladp0998s0003, Kaladp0032s0361, Kaladp0015s0172, Kaladp0070s0139, Kaladp0036s0076, Kaladp0043s0056, Kaladp0039s0588, Kaladp0048s0828, Kaladp0011s0081, Kaladp0040s0339, Kaladp0002s0026, Kaladp0956s0002, Kaladp0043s0054, Kaladp0019s0141, Kaladp0964s0035, Kaladp0074s0039, Kaladp0048s0464, Kaladp0255s0005, Kaladp0059s0040, Kaladp0040s0098, Kaladp0011s0102, Kaladp0018s0051, Kaladp0070s0023, Kaladp1251s0005,
Kaladp1003s0001, Kaladp0055s0456, Kaladp0095s0168, Kaladp0071s0406, Kaladp0021s0077, Kaladp0060s0177, Kaladp0053s0589, Kaladp0046s0245, Kaladp0004s0013, Kaladp0002s0093, Kaladp0278s0018, Kaladp0067s0053, Kaladp0085s0124, Kaladp0086s0045, Kaladp0902s0012, Kaladp0048s0836, Kaladp0042s0231, Kaladp0011s0593, Kaladp0050s0017, Kaladp0060s0237, Kaladp0535s0005, Kaladp0010s0125, Kaladp0011s0642, Kaladp0009s0078, Kaladp0090s0032,
Kaladp0066s0046, Kaladp0010s0054, Kaladp0033s0158, Kaladp0057s0076, Kaladp0003s0120, Kaladp0018s0235, Kaladp0001s0231, Kaladp0062s0184, Kaladp0062s0219, Kaladp0011s1005, Kaladp0038s0134, Kaladp0055s0403, Kaladp0101s0140, Kaladp0037s0407, Kaladp0048s0973, Kaladp0020s0202, Kaladp0059s0170, Kaladp0047s0071, Kaladp0072s0093, Kaladp0043s0032, Kaladp0001s0086, Kaladp0496s0002, Kaladp0426s0003, Kaladp0062s0051, Kaladp0053s0353,
Kaladp0032s0284, Kaladp0047s0139, Kaladp0008s0571, Kaladp0048s0258, Kaladp0067s0061, Kaladp0013s0004, Kaladp0640s0004, Kaladp0016s0309, Kaladp0026s0014, Kaladp0016s0048, Kaladp0733s0001, Kaladp0048s0080, Kaladp0148s0001, Kaladp0058s0148, Kaladp0003s0030, Kaladp0070s0156, Kaladp0028s0006, Kaladp0062s0088, Kaladp0065s0002, Kaladp0008s0331, Kaladp0356s0002, Kaladp0086s0047, Kaladp0032s0266, Kaladp0037s0335, Kaladp0093s0137,
Kaladp0756s0010, Kaladp0418s0016, Kaladp0046s0267, Kaladp0019s0001, Kaladp1113s0001, Kaladp0008s0252, Kaladp0011s1300, Kaladp0020s0115, Kaladp0878s0009, Kaladp0053s0221, Kaladp0059s0327, Kaladp1310s0016, Kaladp0050s0185, Kaladp0020s0006, Kaladp0048s0083, Kaladp0008s0043, Kaladp0076s0350, Kaladp0095s0267, Kaladp0083s0006, Kaladp0008s0472, Kaladp0015s0102, Kaladp0011s0153, Kaladp0058s0312, Kaladp0082s0063, Kaladp1006s0002,
Kaladp0029s0066, Kaladp0024s0655, Kaladp0071s0383, Kaladp0047s0234, Kaladp0671s0006, Kaladp1006s0005, Kaladp0076s0367, Kaladp0058s0248, Kaladp0060s0421, Kaladp0055s0333, Kaladp0172s0016, Kaladp0018s0104, Kaladp0022s0223, Kaladp0098s0019, Kaladp0011s1216, Kaladp0039s0421, Kaladp0266s0015, Kaladp0080s0121, Kaladp0035s0090, Kaladp0022s0151, Kaladp0008s0483, Kaladp0003s0023, Kaladp0057s0129, Kaladp0740s0002, Kaladp0070s0071,
Kaladp0048s0500, Kaladp0059s0281, Kaladp1128s0005, Kaladp0024s0385, Kaladp0070s0136, Kaladp0021s0107, Kaladp0008s0745, Kaladp0095s0658, Kaladp0053s0161, Kaladp0058s0250, Kaladp0095s0343, Kaladp0001s0172, Kaladp0022s0245, Kaladp0045s0022, Kaladp0011s1351, Kaladp0095s0650, Kaladp0034s0074, Kaladp0062s0022, Kaladp0054s0040, Kaladp0977s0010, Kaladp0067s0142, Kaladp0071s0423, Kaladp0061s0125, Kaladp0011s1116, Kaladp0098s0151,
Kaladp0048s0835, Kaladp0058s0606, Kaladp0038s0116, Kaladp0042s0133, Kaladp0177s0003, Kaladp1241s0003, Kaladp0011s0246, Kaladp0081s0221, Kaladp0008s0725, Kaladp0071s0301, Kaladp0045s0258, Kaladp0011s1123, Kaladp0040s0695, Kaladp1129s0034, Kaladp0045s0508, Kaladp0040s0038, Kaladp0098s0085, Kaladp0022s0157, Kaladp0052s0026, Kaladp0490s0016, Kaladp0045s0297, Kaladp0068s0049, Kaladp0008s0269, Kaladp0010s0052, Kaladp0543s0001,
Kaladp0026s0112, Kaladp0012s0112, Kaladp0480s0002, Kaladp0024s0429, Kaladp0045s0306, Kaladp0053s0451, Kaladp0740s0008, Kaladp0091s0152, Kaladp0008s0565, Kaladp0066s0058, Kaladp0011s0423, Kaladp1277s0001, Kaladp0040s0493, Kaladp1006s0018, Kaladp0024s0488, Kaladp0095s0706, Kaladp0081s0365, Kaladp0096s0127, Kaladp0039s0341, Kaladp0055s0428, Kaladp0262s0019, Kaladp0029s0024, Kaladp0042s0186, Kaladp0048s0372, Kaladp0024s0413,
Kaladp0092s0092, Kaladp0255s0009, Kaladp0032s0456, Kaladp0225s0001, Kaladp0096s0061, Kaladp0878s0020, Kaladp0046s0265, Kaladp0046s0113, Kaladp0071s0300, Kaladp0067s0070, Kaladp0061s0006, Kaladp0047s0233, Kaladp0011s1082, Kaladp0024s0456, Kaladp0024s0963, Kaladp0060s0283, Kaladp0095s0339, Kaladp0008s0899, Kaladp0048s0610, Kaladp0098s0195, Kaladp0060s0073, Kaladp0047s0104, Kaladp0384s0001, Kaladp0099s0074, Kaladp0374s0001,
Kaladp0071s0364, Kaladp0092s0079, Kaladp0058s0394, Kaladp0011s0418, Kaladp0020s0055, Kaladp0011s1287, Kaladp0011s0837, Kaladp0011s0431, Kaladp0033s0217, Kaladp0045s0210, Kaladp0272s0002, Kaladp0095s0142, Kaladp0011s0123, Kaladp0085s0005, Kaladp0011s0852, Kaladp0032s0075, Kaladp0053s0517, Kaladp0031s0144, Kaladp0053s0502, Kaladp0090s0073, Kaladp0058s0658, Kaladp0020s0212, Kaladp0015s0148, Kaladp0515s0135, Kaladp0039s0733,
Kaladp0058s0286, Kaladp0074s0041, Kaladp0011s0664, Kaladp0605s0001, Kaladp0548s0002, Kaladp0024s0325, Kaladp0018s0257, Kaladp0080s0141, Kaladp0058s0119, Kaladp0760s0003, Kaladp0089s0016, Kaladp0036s0048, Kaladp0018s0158, Kaladp0016s0092, Kaladp0906s0002, Kaladp0010s0169, Kaladp0018s0300, Kaladp0085s0112, Kaladp0073s0016, Kaladp0058s0651, Kaladp0809s0006, Kaladp0001s0037, Kaladp0048s0871, Kaladp0062s0189, Kaladp0036s0175,
Kaladp0881s0003, Kaladp0607s0022, Kaladp0008s0083, Kaladp0007s0084, Kaladp0098s0077, Kaladp0048s0616, Kaladp0036s0260, Kaladp0022s0141, Kaladp0090s0068, Kaladp0016s0224, Kaladp0033s0128, Kaladp0056s0071, Kaladp0024s0401, Kaladp0095s0480, Kaladp0008s0766, Kaladp0066s0084, Kaladp0048s0282, Kaladp1295s0026, Kaladp0047s0239, Kaladp0046s0132, Kaladp0025s0011, Kaladp0013s0023, Kaladp0003s0083, Kaladp0074s0064, Kaladp0095s0092,
Kaladp0029s0086, Kaladp0081s0386, Kaladp0055s0251, Kaladp0561s0006, Kaladp0030s0003, Kaladp0351s0009, Kaladp0472s0003, Kaladp0297s0001, Kaladp0878s0048, Kaladp0058s0547, Kaladp0008s0281, Kaladp0089s0063, Kaladp0100s0084, Kaladp0037s0027, Kaladp0035s0004, Kaladp0081s0283, Kaladp0095s0829, Kaladp0060s0112, Kaladp0026s0013, Kaladp0043s0207, Kaladp0003s0042, Kaladp0031s0152, Kaladp0004s0018, Kaladp0056s0024, Kaladp0337s0005,
Kaladp0069s0063, Kaladp0069s0081, Kaladp0674s0137, Kaladp0083s0058, Kaladp0085s0130, Kaladp1129s0006, Kaladp0039s0498, Kaladp0778s0008, Kaladp0051s0031, Kaladp0070s0016, Kaladp0550s0004, Kaladp1304s0011, Kaladp0098s0233, Kaladp0020s0219, Kaladp0747s0001, Kaladp0016s0210, Kaladp0011s0986, Kaladp0098s0180, Kaladp0036s0060, Kaladp0011s0292, Kaladp1109s0010, Kaladp0011s1052, Kaladp0926s0018, Kaladp0053s0444, Kaladp0008s0407,
Kaladp0550s0068, Kaladp0045s0146, Kaladp0033s0277, Kaladp0039s0684, Kaladp0008s0475, Kaladp0081s0066, Kaladp0011s1229, Kaladp0045s0303, Kaladp0050s0233, Kaladp0051s0096, Kaladp0053s0087, Kaladp0026s0069, Kaladp0060s0328, Kaladp0972s0018, Kaladp0016s0097, Kaladp0042s0337, Kaladp0055s0378, Kaladp1197s0001, Kaladp0050s0217, Kaladp0055s0090, Kaladp0008s0041, Kaladp0039s0485, Kaladp0037s0512, Kaladp0086s0068, Kaladp0022s0199,
Kaladp0093s0067, Kaladp0003s0049, Kaladp0060s0350, Kaladp0018s0040, Kaladp0039s0337, Kaladp0001s0169, Kaladp0087s0042, Kaladp0040s0268, Kaladp1016s0013, Kaladp0028s0045, Kaladp0072s0077, Kaladp0011s0026, Kaladp0011s0872, Kaladp0043s0141, Kaladp0024s0467, Kaladp0044s0086, Kaladp0001s0165, Kaladp0863s0002, Kaladp0023s0020, Kaladp0016s0087, Kaladp0039s0734, Kaladp0047s0141, Kaladp0081s0013, Kaladp0076s0283, Kaladp0002s0100,
Kaladp0081s0396, Kaladp0040s0702, Kaladp1222s0037, Kaladp0094s0054, Kaladp0034s0224, Kaladp0096s0064, Kaladp0250s0009, Kaladp1222s0032, Kaladp0032s0121, Kaladp0043s0208, Kaladp0039s0537, Kaladp0100s0008, Kaladp0039s0306, Kaladp0055s0379, Kaladp0071s0358, Kaladp0072s0048, Kaladp0102s0118, Kaladp0051s0019, Kaladp0038s0085, Kaladp0034s0131, Kaladp0015s0077, Kaladp0040s0666, Kaladp0019s0085, Kaladp0046s0199, Kaladp0607s0048,
Kaladp0092s0024, Kaladp0418s0026, Kaladp0045s0180, Kaladp0026s0136, Kaladp0057s0109, Kaladp0032s0342, Kaladp0081s0366, Kaladp0042s0349, Kaladp1109s0007, Kaladp0084s0023, Kaladp0019s0049, Kaladp0036s0308, Kaladp0024s0839, Kaladp0098s0221, Kaladp0071s0199, Kaladp0008s0182, Kaladp0032s0058, Kaladp0048s0504, Kaladp0034s0158, Kaladp0008s0900, Kaladp0095s0381, Kaladp0073s0033, Kaladp0020s0183, Kaladp0048s0336, Kaladp0101s0267,
Kaladp0059s0199, Kaladp0091s0060, Kaladp0007s0070, Kaladp0959s0007, Kaladp0011s0869, Kaladp0095s0136, Kaladp0045s0408, Kaladp0032s0225, Kaladp0012s0031, Kaladp0099s0016, Kaladp0053s0102, Kaladp0072s0054, Kaladp0011s0759, Kaladp0040s0082, Kaladp0019s0082, Kaladp0587s0001, Kaladp0026s0018, Kaladp0024s0446, Kaladp0037s0032, Kaladp0039s0334, Kaladp0033s0284, Kaladp0063s0053, Kaladp0098s0198, Kaladp0060s0267, Kaladp0008s0805,
Kaladp0080s0016, Kaladp0871s0004, Kaladp0047s0272, Kaladp0055s0083, Kaladp0060s0065, Kaladp0048s0606, Kaladp0867s0036, Kaladp0008s0539, Kaladp0038s0099, Kaladp0085s0145, Kaladp0092s0122, Kaladp0095s0846, Kaladp0032s0224, Kaladp0640s0002, Kaladp0040s0093, Kaladp0060s0323, Kaladp0417s0006, Kaladp0024s0285, Kaladp0048s0863, Kaladp0034s0047, Kaladp0016s0375, Kaladp0011s0244, Kaladp0015s0116, Kaladp0054s0080, Kaladp0080s0039,
Kaladp0088s0079, Kaladp1201s0011, Kaladp0093s0061, Kaladp0042s0333, Kaladp0002s0117, Kaladp0048s0227, Kaladp0024s0614, Kaladp0053s0301, Kaladp0018s0192, Kaladp0032s0319, Kaladp0100s0037, Kaladp0037s0466, Kaladp0055s0488, Kaladp0008s0535, Kaladp0058s0430, Kaladp0102s0038, Kaladp0024s0508, Kaladp0050s0206, Kaladp0278s0004, Kaladp0037s0381, Kaladp0050s0268, Kaladp1241s0001, Kaladp0042s0281, Kaladp0051s0030, Kaladp1324s0006,
Kaladp0055s0111, Kaladp0442s0013, Kaladp0051s0001, Kaladp0079s0062, Kaladp0099s0103, Kaladp0039s0541, Kaladp0093s0175, Kaladp1006s0015, Kaladp0902s0002, Kaladp0007s0086, Kaladp0095s0579, Kaladp0008s0832, Kaladp0059s0060, Kaladp0666s0042, Kaladp0042s0251, Kaladp0034s0162, Kaladp0043s0051, Kaladp0472s0002, Kaladp0098s0212, Kaladp0084s0098, Kaladp0496s0007, Kaladp0011s0304, Kaladp0417s0008, Kaladp0008s0755, Kaladp0071s0402,
Kaladp0026s0034, Kaladp0007s0013, Kaladp0037s0378, Kaladp0011s0835, Kaladp0060s0249, Kaladp0037s0004, Kaladp0003s0161, Kaladp0032s0430, Kaladp0048s0399, Kaladp0096s0055, Kaladp0021s0064, Kaladp0060s0241, Kaladp0424s0003, Kaladp0055s0146, Kaladp0040s0573, Kaladp0042s0117, Kaladp0015s0193, Kaladp0067s0149, Kaladp0067s0136, Kaladp0168s0009, Kaladp0055s0422, Kaladp0318s0005, Kaladp0076s0321, Kaladp1071s0005, Kaladp0024s0409,
Kaladp0011s0997, Kaladp0019s0092, Kaladp0006s0008, Kaladp0048s0126, Kaladp0089s0096, Kaladp0055s0248, Kaladp0020s0104, Kaladp0048s0435, Kaladp0095s0693, Kaladp0094s0014, Kaladp0080s0021, Kaladp0055s0401, Kaladp0098s0102, Kaladp0016s0314, Kaladp0024s0025, Kaladp0037s0208, Kaladp0071s0015, Kaladp0048s0502, Kaladp0060s0230, Kaladp0040s0264, Kaladp0046s0192, Kaladp0033s0311, Kaladp0068s0113, Kaladp0039s0191, Kaladp0043s0276,
Kaladp0696s0002, Kaladp0022s0134, Kaladp0091s0141, Kaladp0028s0012, Kaladp0011s0813, Kaladp0048s0759, Kaladp0060s0428, Kaladp0053s0621, Kaladp0040s0243, Kaladp0011s1073, Kaladp0011s0987, Kaladp0032s0033, Kaladp0809s0090, Kaladp0092s0117, Kaladp0053s0396, Kaladp0081s0275, Kaladp0053s0689, Kaladp0093s0051, Kaladp0055s0418, Kaladp0036s0255, Kaladp0059s0312, Kaladp0043s0033, Kaladp1120s0001, Kaladp0058s0599, Kaladp0010s0084,
Kaladp0321s0001, Kaladp0048s0129, Kaladp0824s0026, Kaladp0043s0022, Kaladp0060s0176, Kaladp1129s0037, Kaladp0012s0093, Kaladp0011s0207, Kaladp0047s0127, Kaladp0058s0492, Kaladp0674s0125, Kaladp0666s0018, Kaladp0001s0040, Kaladp0028s0090, Kaladp0061s0120, Kaladp0060s0041, Kaladp1001s0002, Kaladp0025s0030, Kaladp0071s0320, Kaladp0068s0112, Kaladp0053s0136, Kaladp0095s0324, Kaladp0023s0037, Kaladp1008s0001, Kaladp0048s0804,
Kaladp0047s0191, Kaladp0067s0222, Kaladp0001s0196, Kaladp0847s0001, Kaladp0089s0109, Kaladp0054s0058, Kaladp0878s0045, Kaladp0064s0119, Kaladp0050s0114, Kaladp0131s0018, Kaladp0047s0276, Kaladp0071s0268, Kaladp0058s0437, Kaladp0131s0004, Kaladp0032s0119, Kaladp0048s0494, Kaladp0809s0069, Kaladp0013s0017, Kaladp0081s0279, Kaladp0050s0129, Kaladp0422s0003, Kaladp0008s0501, Kaladp0060s0430, Kaladp0022s0119, Kaladp0066s0002,
Kaladp0045s0504, Kaladp0056s0144, Kaladp0040s0586, Kaladp0018s0113, Kaladp0060s0461, Kaladp0076s0167, Kaladp0026s0133, Kaladp0006s0023, Kaladp0095s0302, Kaladp0517s0001, Kaladp0071s0205, Kaladp0047s0152, Kaladp0090s0028, Kaladp0028s0092, Kaladp0045s0373, Kaladp0092s0133, Kaladp0071s0187, Kaladp0039s0302, Kaladp0032s0269, Kaladp0080s0027, Kaladp0082s0010, Kaladp0040s0116, Kaladp0039s0710, Kaladp0001s0198, Kaladp0538s0011,
Kaladp0036s0320, Kaladp0039s0295, Kaladp0008s0849, Kaladp0550s0065, Kaladp0032s0234, Kaladp0024s0043, Kaladp1314s0004, Kaladp0024s0765, Kaladp0098s0121, Kaladp0040s0728, Kaladp0024s0502, Kaladp0019s0130, Kaladp0424s0002, Kaladp0008s0395, Kaladp0100s0002, Kaladp0045s0543, Kaladp0047s0185, Kaladp0048s0327, Kaladp0050s0192, Kaladp0067s0029, Kaladp0027s0036, Kaladp0001s0203, Kaladp0101s0319, Kaladp0028s0003, Kaladp0026s0008,
Kaladp0076s0254, Kaladp0060s0116, Kaladp0058s0494, Kaladp0031s0096, Kaladp0007s0006, Kaladp0088s0017, Kaladp0024s0636, Kaladp0926s0009, Kaladp0110s0003, Kaladp0045s0198, Kaladp0018s0107, Kaladp0070s0092, Kaladp0009s0023, Kaladp0032s0214, Kaladp0033s0042, Kaladp0955s0005, Kaladp0047s0171, Kaladp0018s0003, Kaladp0067s0016, Kaladp0011s0191, Kaladp0073s0023, Kaladp0024s0733, Kaladp0515s0197, Kaladp0096s0104, Kaladp0033s0127,
Kaladp0046s0149, Kaladp0047s0051, Kaladp0674s0140, Kaladp0102s0150, Kaladp0093s0080, Kaladp0039s0500, Kaladp0061s0181, Kaladp0046s0255, Kaladp0055s0135, Kaladp0045s0036, Kaladp0059s0066, Kaladp0103s0009, Kaladp0281s0002, Kaladp0011s0232, Kaladp0045s0019, Kaladp0476s0010, Kaladp0046s0148, Kaladp0040s0200, Kaladp0067s0118, Kaladp0074s0047, Kaladp0080s0044, Kaladp0061s0128, Kaladp0060s0063, Kaladp0092s0158, Kaladp0046s0145,
Kaladp0674s0105, Kaladp0167s0013, Kaladp0840s0031, Kaladp0071s0217, Kaladp0060s0199, Kaladp0674s0106, Kaladp0095s0311, Kaladp0095s0738, Kaladp0084s0022, Kaladp0069s0070, Kaladp0076s0036, Kaladp0008s0443, Kaladp0045s0134, Kaladp0011s1307, Kaladp0040s0275, Kaladp0055s0387, Kaladp0515s0004, Kaladp0003s0135, Kaladp0095s0759, Kaladp0037s0080, Kaladp0024s0126, Kaladp0100s0047, Kaladp0058s0419, Kaladp0008s0786, Kaladp0038s0054,
Kaladp0022s0182, Kaladp0032s0050, Kaladp1222s0072, Kaladp0081s0079, Kaladp0041s0030, Kaladp0076s0105, Kaladp0055s0411, Kaladp0868s0026, Kaladp0022s0176, Kaladp0064s0060, Kaladp0042s0134, Kaladp0026s0085, Kaladp0045s0440, Kaladp0058s0423, Kaladp0008s0121, Kaladp0024s0691, Kaladp0016s0246, Kaladp0022s0234, Kaladp0071s0189, Kaladp0692s0001, Kaladp0040s0688, Kaladp1192s0012, Kaladp0037s0290, Kaladp0515s0023, Kaladp0266s0028,
Kaladp0047s0001, Kaladp0036s0004, Kaladp0049s0060, Kaladp0039s0424, Kaladp0095s0242, Kaladp0060s0443, Kaladp0060s0229, Kaladp0055s0110, Kaladp0051s0027, Kaladp0037s0254, Kaladp0067s0160, Kaladp0011s0433, Kaladp1182s0005, Kaladp0172s0005, Kaladp0036s0043, Kaladp0024s0451, Kaladp0064s0008, Kaladp0036s0285, Kaladp0008s0245, Kaladp0010s0061, Kaladp0040s0553, Kaladp0071s0347, Kaladp0046s0120, Kaladp0048s0362, Kaladp0032s0333,
Kaladp0011s0394, Kaladp0037s0029, Kaladp0095s0576, Kaladp0055s0391, Kaladp0045s0113, Kaladp0081s0051, Kaladp0071s0232, Kaladp0074s0028, Kaladp1222s0078, Kaladp0138s0001, Kaladp0095s0096, Kaladp0057s0016, Kaladp0002s0101, Kaladp0008s0424, Kaladp0016s0125, Kaladp1221s0027, Kaladp0020s0032, Kaladp0095s0097, Kaladp0064s0133, Kaladp0050s0265, Kaladp0515s0194, Kaladp0095s0675, Kaladp0070s0082, Kaladp0054s0005, Kaladp0055s0171,
Kaladp0843s0003, Kaladp0092s0144, Kaladp0002s0087, Kaladp0087s0089, Kaladp0010s0090, Kaladp0518s0001, Kaladp0058s0044, Kaladp0062s0109, Kaladp0921s0014, Kaladp0031s0115, Kaladp0807s0003, Kaladp0551s0001, Kaladp0070s0051, Kaladp0050s0088, Kaladp0059s0360, Kaladp0024s0617, Kaladp0039s0087, Kaladp0037s0122, Kaladp0064s0048, Kaladp0096s0072, Kaladp0004s0033, Kaladp0011s0097, Kaladp0039s0712, Kaladp0011s0488, Kaladp0048s0171,
Kaladp0045s0275, Kaladp0055s0410, Kaladp0001s0152, Kaladp0008s0654, Kaladp0058s0228, Kaladp0082s0011, Kaladp0043s0275, Kaladp0863s0031, Kaladp0131s0024, Kaladp0062s0084, Kaladp0016s0288, Kaladp0016s0079, Kaladp0039s0764, Kaladp0069s0006, Kaladp0061s0113, Kaladp0076s0396, Kaladp0037s0012, Kaladp0442s0046, Kaladp0008s0271, Kaladp0048s0857, Kaladp0060s0228, Kaladp0029s0150, Kaladp0018s0010, Kaladp0008s0590, Kaladp0439s0002,
Kaladp1250s0004, Kaladp0008s0508, Kaladp0040s0400, Kaladp0011s0317, Kaladp0024s0218, Kaladp0071s0129, Kaladp0094s0029, Kaladp0092s0022, Kaladp0084s0075, Kaladp0047s0121, Kaladp0081s0250, Kaladp0102s0074, Kaladp0045s0112, Kaladp0098s0023, Kaladp0079s0127, Kaladp0008s0073, Kaladp0016s0225, Kaladp0055s0130, Kaladp0037s0168, Kaladp0011s0070, Kaladp0623s0001, Kaladp0024s0632, Kaladp0036s0134, Kaladp0515s0083, Kaladp0440s0002,
Kaladp0011s1024, Kaladp0053s0060, Kaladp0023s0062, Kaladp0872s0036, Kaladp0030s0020, Kaladp0036s0276, Kaladp0095s0283, Kaladp0058s0199, Kaladp0012s0024, Kaladp0032s0021, Kaladp0926s0023, Kaladp0969s0001, Kaladp1314s0019, Kaladp0272s0001, Kaladp0079s0187, Kaladp0303s0001, Kaladp0060s0174, Kaladp0040s0612, Kaladp0024s0739, Kaladp0057s0024, Kaladp0087s0056, Kaladp0095s0541, Kaladp0033s0066
